Sterol Metabolism in Aspergillus fumigatus
Subsystem of Afu_draft (panAsp-GEM), a genome-scale metabolic model of Aspergillus fumigatus. It holds 4 reactions and 4 genes.
The model file names no subsystems; reactions are grouped by the subsystem or pathway that their identifiers have in BiGG, VMH, KEGG or MetaCyc, so a group may be only a fragment of its pathway.

1. (S)-2,3-Epoxysqualene mutase (cyclizing, lanosterol-forming), EC 5.4.99.7
   (S)-2,3-epoxysqualene => lanosterol  (cytoplasm)
   Genes: cluster_817
   Rhea 14624; KEGG R03199; MetaNetX MNXR101117

2. S-Adenosyl-L-methionine:zymosterol C-methyltransferase, EC 2.1.1.41
   S-adenosyl-L-methionine + zymosterol => S-adenosyl-L-homocysteine + fecosterol  (cytoplasm)
   Genes: cluster_9105 or cluster_9713
   Rhea 21131; KEGG R04427

3. C-8 sterol isomerase, EC 5.-.-.-
   fecosterol => episterol  (cytoplasm)
   Rhea 33438; KEGG R07497

4. squalene synthase, EC 2.5.1.21
   NADPH + 2 2-trans,6-trans-farnesyl diphosphate => NADP(+) + 2 diphosphate + squalene  (cytoplasm)
   Genes: cluster_7362
   Rhea 32298; KEGG R06223; MetaNetX MNXR104529